L-methionine biosynthesis via salvage pathway in Brevirhabdus pacifica

Class: Amino-acid biosynthesis. Proteins placed by automatic annotation (unreviewed entries).

Sub-pathway: S-methyl-5-thio-alpha-D-ribose 1-phosphate from S-methyl-5'-thioadenosine (phosphorylase route)
Step 1 of 1: S-methyl-5'-thioadenosine phosphorylase (EC 2.4.2.28). Genes: mtnP (BV394_06180, A0A1U7DHE5)
  S-methyl-5'-thioadenosine + phosphate = 5-(methylsulfanyl)-alpha-D-ribose 1-phosphate + adenine [RHEA:11852]
